Urate degradation in Wolfiporia cocos MD-104 SS10

Class: Purine metabolism. Proteins placed by automatic annotation (unreviewed entries).

Sub-pathway: (S)-allantoin from urate
Step 1 of 3: factor independent urate hydroxylase (EC 1.7.3.3). Genes: WOLCODRAFT_25524 (A0A2H3K2S9)
  urate + O2 + H2O = 5-hydroxyisourate + H2O2 [RHEA:21368]
